RNA degradation - Poseidonibacter lekithochrous
KEGG pathway alk03018
Organism: Poseidonibacter lekithochrous (Prokaryotes > Bacteria > Campylobacterota > Poseidonibacter)
Derived from the reference map by orthology, which does not show that the pathway is active here.
Class: Genetic Information Processing > Folding, sorting and degradation

[Genes]
pfk (ALEK_2213): 6-phosphofructokinase [K00850; EC 2.7.1.11]
pnp (ALEK_1862): polynucleotide phosphorylase [K00962; EC 2.7.7.8]
eno (ALEK_3287): enolase [K01689; EC 4.2.1.11]
rho (ALEK_3039): transcription termination factor Rho [K03628]
recQ (ALEK_3014): ATP-dependent DNA helicase [K03654; EC 5.6.2.4]
dnaK (ALEK_3243): molecular chaperone DnaK [K04043]
groEL (ALEK_0702): 60 kD chaperonin (cpn60) [K04077; EC 5.6.1.7]
ALEK_0085: DEAD-box ATP-dependent RNA helicase [K05592; EC 5.6.2.7]
rppH (ALEK_1850): putative (di)nucleoside polyphosphate hydrolase [K08311; EC 3.6.1.-]
ALEK_0749: DEAD-box ATP-dependent RNA helicase [K11927; EC 5.6.2.7]
ALEK_1511: DEAD-box ATP-dependent RNA helicase [K11927; EC 5.6.2.7]
rnr (ALEK_3096): ribonuclease R [K12573; EC 3.1.13.1]
ALEK_0102: ribonuclease J [K12574; EC 3.1.-.-]
ALEK_2430: ribonucrease Y [K18682; EC 3.1.-.-]
ALEK_2749: polyphosphate kinase 2 [K22468; EC 2.7.4.34]
ppk2 (ALEK_2750): polyphosphate kinase 2 [K22468; EC 2.7.4.34]
